Ligand: apela
Organism: Xenopus tropicalis

Receptors in cell-cell communication lists:
1. aplnr (Apelin receptor): listed by ConnectomeDB2025; inferred from the human pair; PMID 25639753, 26611206, 28137936